L-threonine biosynthesis in Williamsia limnetica

Class: Amino-acid biosynthesis. Proteins placed by automatic annotation (unreviewed entries).

Sub-pathway: L-threonine from L-aspartate
Step 1 of 5: aspartate kinase (EC 2.7.2.4). Genes: DFR67_108202 (A0A318RKP4)
  L-aspartate + ATP = 4-phospho-L-aspartate + ADP [RHEA:23776]
Step 2 of 5: aspartate-semialdehyde dehydrogenase (EC 1.2.1.11). Genes: asd (DFR67_108201, A0A318RUM4)
  L-aspartate 4-semialdehyde + phosphate + NADP(+) = 4-phospho-L-aspartate + NADPH + H(+) [RHEA:24284]
Step 3 of 5: homoserine dehydrogenase (EC 1.1.1.3). Genes: DFR67_12162 (A0A318RTU7)
  L-homoserine + NAD(+) = L-aspartate 4-semialdehyde + NADH + H(+) [RHEA:15757]
  L-homoserine + NADP(+) = L-aspartate 4-semialdehyde + NADPH + H(+) [RHEA:15761]
Step 3 of 5: homoserine dehydrogenase (EC 1.1.1.3). Genes: DFR67_12732 (A0A318RFQ1)
  L-homoserine + NADP(+) = L-aspartate 4-semialdehyde + NADPH + H(+) [RHEA:15761]
Step 4 of 5: homoserine kinase (EC 2.7.1.39). Genes: thrB (DFR67_12164, A0A318RCX5)
  L-homoserine + ATP = O-phospho-L-homoserine + ADP + H(+) [RHEA:13985]
Step 5 of 5: threonine synthase (EC 4.2.3.1). Genes: DFR67_12163 (A0A318RES3)
  O-phospho-L-homoserine + H2O = L-threonine + phosphate [RHEA:10840]
